Organism: Arabidopsis thaliana
Source: MapMan bin assignment (PLAZA 5.0)

Genes assigned to this bin (1):
- AT4G31270 (sequence-specific DNA binding transcription factor)

MapMan bin: Chromatin organisation > DNA methylation > ROS1-mediated DNA demethylation > ROS1-recruitment complex > transposon-derived factor HDP2
Identifier: 12.5.3.2.5
Parent bin: Chromatin organisation > DNA methylation > ROS1-mediated DNA demethylation > ROS1-recruitment complex
